RNA processing > RNA homeostasis > NGD No-Go Decay > DOM34-HBS1 aberrant mRNA detection complex > GTPase component HBS1/SPL33/SKI7
Beta vulgaris subsp. vulgaris, MapMan bin assignment (MapMan store resource 534)

Identifier: 16.4.7.1.2
Parent bin: RNA processing > RNA homeostasis > NGD No-Go Decay > DOM34-HBS1 aberrant mRNA detection complex

Genes assigned to this bin (1):
- bv2_034750_ftmw
